Polyketide sugar unit biosynthesis - Chitinophaga pendula
KEGG pathway chf00523
Organism: Chitinophaga pendula (Prokaryotes > Bacteria > Bacteroidota > Chitinophaga)
Projected from a reference pathway through KEGG orthologs, so not all of it need apply to this organism.
Only part of this genome's gene assignments is listed here.
Class: Metabolism > Metabolism of terpenoids and polyketides

dTDP-L-Rha biosynthesis, Glc-1P => dTDP-L-Rha (module M00793, complete in this genome):
(1) D-Glucose 1-phosphate => dTDP-glucose. dTTP + D-Glucose 1-phosphate <=> Diphosphate + dTDP-glucose (R02328, EC 2.7.7.24). Catalysed by glucose-1-phosphate thymidylyltransferase: rfbA (KTO58_26700), KTO58_27000.
(2) dTDP-glucose => dTDP-4-oxo-6-deoxy-D-glucose. dTDP-glucose <=> dTDP-4-oxo-6-deoxy-D-glucose + H2O (R06513, EC 4.2.1.46). Catalysed by dTDP-glucose 4,6-dehydratase: KTO58_19485, rfbB (KTO58_19490), KTO58_25265.
(3) dTDP-4-oxo-6-deoxy-D-glucose <=> dTDP-4-dehydro-beta-L-rhamnose (R06514, EC 5.1.3.13). Catalysed by dTDP-4-dehydrorhamnose 3,5-epimerase: rfbC (KTO58_19495).
(4) dTDP-4-dehydro-beta-L-rhamnose => dTDP-L-rhamnose. dTDP-L-rhamnose + NADP+ <=> dTDP-4-dehydro-beta-L-rhamnose + NADPH + H+ (R02777, EC 1.1.1.133). Catalysed by dTDP-4-dehydrorhamnose reductase: KTO58_16020, rfbD (KTO58_19500), rfbD (KTO58_19505).

Further reactions:
  dTDP-6-deoxy-beta-L-talose <=> dTDP-L-rhamnose (R10279, EC 5.1.3.25). Catalysed by dTDP-L-rhamnose 4-epimerase: KTO58_11015.

Modules complete in this genome:
  dTDP-L-Rha biosynthesis, Glc-1P => dTDP-L-Rha (M00793)
